Organism: Aquilegia oxysepala
Source: MapMan bin assignment (PLAZA 5.0)

Genes assigned to this bin (1):
- Aqoxy1G00332

MapMan bin: Photosynthesis > photophosphorylation > cytochrome b6/f complex > assembly > assembly factor (HCF153)
Identifier: 1.1.2.9.3
Parent bin: Photosynthesis > photophosphorylation > cytochrome b6/f complex > assembly
